Organism: Streptomyces echinatus. Proteins placed by automatic annotation (unreviewed entries).

Sub-pathway: UMP from uracil
Step 1 of 1: uracil phosphoribosyltransferase (EC 2.4.2.9). Genes: upp (FHS34_004480, A0A7W9URZ0)
  UMP + diphosphate = 5-phospho-alpha-D-ribose 1-diphosphate + uracil [RHEA:13017]

Pathway: UMP biosynthesis via salvage pathway (pyrimidine metabolism) in Streptomyces echinatus.
